Organism: Spongiactinospora rosea. Proteins placed by automatic annotation (unreviewed entries).

Sub-pathway: phenylpyruvate from prephenate
Step 1 of 1: prephenate dehydratase (EC 4.2.1.51). Genes: pheA (DP939_00590, A0A366M729)
  prephenate + H(+) = 3-phenylpyruvate + CO2 + H2O [RHEA:21648]

Pathway: L-phenylalanine biosynthesis (amino-acid biosynthesis) in Spongiactinospora rosea.
